Type VI secretion system in Herpetosiphon aurantiacus DSM 785

Genome GCA_000018565.1 (Chloroflexota); 1 of 25 orthologous groups present.

- TssI, Type VI secretion system spike component VgrG/TssI (COG3501): Haur_1780 (ABX04423.1, 322 aa), Haur_1781 (ABX04424.1, 222 aa)
Not found in this genome: TssA (COG3515), TssB (COG3516), TssC (COG3517), TssD (COG3157), TssE (COG3518), TssF (COG3519), TssG (COG3520), TssJ (COG3521), TssK (COG3522), TssL (COG3455), TssM (COG3523), TssN (COG6047), TssO (COG6048), Fha1 (COG3456), PAAR (COG4104), TagF (COG3913), TagJ (COG4455), TagO (COG6040), Tai4 (COG6045), Tsi6 (COG6042), Tsi6 (COG6043), TsiV (COG6046), Tae4 (COG6044), VasL (COG6041)
